A KEGG organism pathway
Organism: Ornithobacterium rhinotracheale DSM 15997 (Prokaryotes > Bacteria > Bacteroidota > Ornithobacterium)
Projected from a reference pathway through KEGG orthologs, so not all of it need apply to this organism.

Reactions:
- L-Tyrosine <=> 3-(4-Hydroxyphenyl)pyruvate. L-Tyrosine + 2-Oxoglutarate <=> 3-(4-Hydroxyphenyl)pyruvate + L-Glutamate (R00734, EC 2.6.1.1). Catalysed by aspartate aminotransferase: Ornrh_0800, Ornrh_1392.
- Succinate semialdehyde => Succinate. Succinate semialdehyde + NAD+ + H2O <=> Succinate + NADH + H+ (R00713, EC 1.2.1.16). Catalysed by succinate-semialdehyde dehydrogenase / glutarate-semialdehyde dehydrogenase: Ornrh_2160.
- Succinate semialdehyde => Succinate. Succinate semialdehyde + NADP+ + H2O <=> Succinate + NADPH + H+ (R00714, EC 1.2.1.16, 1.2.1.79). Catalysed by succinate-semialdehyde dehydrogenase / glutarate-semialdehyde dehydrogenase: Ornrh_2160.

This pathway is Tyrosine metabolism - Ornithobacterium rhinotracheale DSM 15997.
KEGG pathway orh00350
Class: Metabolism > Amino acid metabolism
